# beta-Alanine metabolism - Deinococcus radiopugnans
KEGG pathway dsw00410
Organism: Deinococcus radiopugnans (Prokaryotes > Bacteria > Deinococcota > Deinococcus)
Genes are placed on KEGG's reference pathway by orthology. The organism may not use every step.
Class: Metabolism > Metabolism of other amino acids

Reactions:
beta-Alanine <=> 3-Oxopropanoate. beta-Alanine + 2-Oxoglutarate <=> 3-Oxopropanoate + L-Glutamate (R00908, EC 2.6.1.19). Catalysed by 4-aminobutyrate aminotransferase: QR90_02365.
beta-Alanine => Pantothenate. ATP + (R)-Pantoate + beta-Alanine <=> AMP + Diphosphate + Pantothenate (R02473, EC 6.3.2.1). Catalysed by pantoate--beta-alanine ligase: QR90_06190.
3-Aminopropanal => beta-Alanine. 3-Aminopropanal + NAD+ + H2O <=> beta-Alanine + NADH + H+ (R00904, EC 1.2.1.3). Catalysed by aldehyde dehydrogenase (NAD+): QR90_04100.
4-Aminobutyraldehyde => 4-Aminobutanoate. 4-Aminobutyraldehyde + NAD+ + H2O <=> 4-Aminobutanoate + NADH + H+ (R02549, EC 1.2.1.3). Catalysed by aldehyde dehydrogenase (NAD+): QR90_04100.
